Aromatic Compounds Degradation, Toluene Pathway in Croceicoccus pelagius Ery9
Subsystem of EMBL GEMs Croceicoccus pelagius Ery9, a genome-scale metabolic model of Croceicoccus pelagius Ery9. It holds 25 reactions and 10 genes.
The model file names no subsystems; reactions are grouped by the subsystem or pathway that their identifiers have in BiGG, VMH, KEGG or MetaCyc, so a group may be only a fragment of its pathway.

reaction | equation | compartment | EC | gene rule | PMID
CAT23DOX: Catechol 2 3 dioxygenase | O2 + Catechol => 2-Hydroxymuconate semialdehyde | cytosol | 1.13.11.2 | WP_066762511.1 | -
HMSD: 2 Hydroxymuconate semialdehyde | H2O + NAD+ + 2-Hydroxymuconate semialdehyde => 3 H+ + NADH + 2-Hydroxymuconate | cytosol | 1.2.1.85 | WP_066762512.1 | -
4OT: 4 oxalocrotonate tautomerase | 2-Hydroxymuconate <=> 4-oxalocrotonate | cytosol | 5.3.2.6 | WP_066762519.1 | -
4OD: 4 oxalocrotonate decarboxylase | H+ + 4-oxalocrotonate => CO2 + 2-Oxopent-4-enoate | cytosol | - | - | -
HMSH: 2 hydroxymuconic semi aldehyde | H2O + 2-Hydroxymuconate semialdehyde => Formate + 2 H+ + 2-Oxopent-4-enoate | cytosol | 3.7.1.9 | WP_066762510.1 | -
MXMO: Toluene monooxygenase  pWW0 | H+ + NADH + O2 + M-Xylene => H2O + NAD+ + 3-methylbenzyl alcohol | cytosol | 1.14.13.- | WP_066762530.1 and WP_066762532.1 | -
3MBZALDH: Benzyl alcohol dehydrogenase | NAD+ + 3-methylbenzyl alcohol => H+ + NADH + 3-Methylbenzaldehyde | cytosol | 1.1.1.90 | WP_066762443.1 | -
3MBZDH: Benzaldehyde dehydrogenase | H2O + NAD+ + 3-Methylbenzaldehyde => 2 H+ + NADH + M-toluate | cytosol | 1.2.1.28, 1.2.1.3, 1.2.1.7 | - | -
MTOLDOX: Benzoate 1 2 dioxygenase | H+ + NADH + O2 + M-toluate => NAD+ + 1,2-Dihydroxy-3-methylcyclohexa-3,5-dienecarboxylate | cytosol | 1.14.12.- | - | -
DH3MCHCDH: 1 2 dihydrodihydroxybenzoate dehydrogenase | NAD+ + 1,2-Dihydroxy-3-methylcyclohexa-3,5-dienecarboxylate => CO2 + NADH + 3-Methylcatechol | cytosol | 1.3.1.- | WP_066762559.1 | -
3MCAT23DOX: Catechol 2 3 dioxygenase  m xylene | O2 + 3-Methylcatechol => H+ + 2-Hydroxy-6-keto-2,4-heptadienoate | cytosol | 1.13.11.2 | WP_066762511.1 | -
HMSH3: 2 hydroxymuconic semi aldehyde  m xylene | H2O + 2-Hydroxy-6-keto-2,4-heptadienoate => Acetate + H+ + 2-Oxopent-4-enoate | cytosol | 3.7.1.- | WP_066762510.1 | -
PXMO: Toluene monooxygenase  pWW0 | H+ + NADH + O2 + P-methyltoluene => H2O + NAD+ + 4-methylbenzyl alcohol | cytosol | 1.14.13.- | WP_066762530.1 and WP_066762532.1 | -
4MBZALDH: Benzyl alcohol dehydrogenase | NAD+ + 4-methylbenzyl alcohol => H+ + NADH + P-methylbenzaldehyde | cytosol | 1.1.1.90 | WP_066762443.1 | -
4MBZDH: Benzaldehyde dehydrogenase | H2O + NAD+ + P-methylbenzaldehyde => 2 H+ + NADH + P-toluate | cytosol | 1.2.1.28, 1.2.1.3, 1.2.1.7 | - | -
PTOLDOX: Benzoate 1 2 dioxygenase | H+ + NADH + O2 + P-toluate => NAD+ + Cis-1,2-Dihydroxy-4-methylcyclohexa-3,5-diene-1-carboxylate | cytosol | 1.14.12.- | - | -
DH4MCHCDH: 1 2 dihydrodihydroxybenzoate dehydrogenase | NAD+ + Cis-1,2-Dihydroxy-4-methylcyclohexa-3,5-diene-1-carboxylate => CO2 + NADH + 4-Methylcatechol | cytosol | 1.3.1.67 | WP_066762559.1 | -
4MCAT23DOX: Catechol 2 3 dioxygenase | O2 + 4-Methylcatechol => H+ + 2-Hydroxy-5-methyl-cis,cis-muconic semialdehyde | cytosol | 1.13.11.2 | WP_066762511.1 | -
HMSD2: 2 Hydroxymuconate semialdehyde | H2O + NAD+ + 2-Hydroxy-5-methyl-cis,cis-muconic semialdehyde => 2 H+ + NADH + 2-Hydroxy-5-methyl-cis,cis-muconate | cytosol | 1.2.1.85 | WP_066762512.1 | -
4OT2: 4 oxalocrotonate tautomerase  pXylene | 2-Hydroxy-5-methyl-cis,cis-muconate <=> 2-oxo-5-methyl-cis-muconate | cytosol | 5.3.2.6 | WP_066762519.1 | -
4OD2: 4 oxalocrotonate decarboxylase p xylene | H+ + 2-oxo-5-methyl-cis-muconate => CO2 + 2-Hydroxy-cis-hex-2,4-dienoate | cytosol | 4.1.1.77 | - | -
OP4ENH2: 2 oxopent 4 enoate hydratase p xylene | H2O + 2-Hydroxy-cis-hex-2,4-dienoate => 4-Hydroxy-2-oxohexanoic acid | cytosol | 4.2.1.132 | WP_066762516.1 | -
HOPNTAL2: 4-hydroxy-2-oxopentanoate aldolase(p-xylene) | 4-Hydroxy-2-oxohexanoic acid => Propanal + Pyruvate | cytosol | 4.1.3.43 | WP_010891015.1 | -
HMSH2: 2 hydroxymuconic semi aldehyde  p xylene | H2O + 2-Hydroxy-5-methyl-cis,cis-muconic semialdehyde => Formate + H+ + 2-Hydroxy-cis-hex-2,4-dienoate | cytosol | 3.7.1.9 | WP_066762510.1 | -
XMO: Toluene monooxygenase  pWW0 | H+ + NADH + O2 + Toluene => H2O + NAD+ + Benzyl alcohol | cytosol | 1.14.13, 1.14.13. | WP_066762530.1 and WP_066762532.1 | -